Organism: Janthinobacterium Marseille, genome GCF_000013625.1 (Betaproteobacteria); 21 of 21 orthologous groups of one pathway present.

- RpsA, Ribosomal protein S1 (COG0539): MMA_RS13845 (WP_041296608.1, 558 aa)
- RpsB, Ribosomal protein S2 (COG0052): MMA_RS10640 (WP_041296527.1, 248 aa)
- RpsC, Ribosomal protein S3 (COG0092): MMA_RS17600 (WP_012081244.1, 283 aa)
- RpsD, Ribosomal protein S4 or related protein (COG0522): MMA_RS17510 (WP_012081229.1, 207 aa)
- RpsE, Ribosomal protein S5 (COG0098): MMA_RS17545 (WP_012081234.1, 172 aa)
- RpsF, Ribosomal protein S6 (COG0360): MMA_RS06765 (WP_012079158.1, 122 aa)
- RpsG, Ribosomal protein S7 (COG0049): MMA_RS17650 (WP_012081253.1, 156 aa)
- RpsH, Ribosomal protein S8 (COG0096): MMA_RS17560 (WP_012081237.1, 131 aa)
- RpsI, Ribosomal protein S9 (COG0103): MMA_RS01550 (WP_012078160.1, 130 aa)
- RpsJ, Ribosomal protein S10 (COG0051): MMA_RS17635 (WP_012081250.1, 110 aa)
- RpsK, Ribosomal protein S11 (COG0100): MMA_RS17515 (WP_007875349.1, 134 aa)
- RpsL, Ribosomal protein S12 (COG0048): MMA_RS17655 (WP_011872533.1, 127 aa)
- RpsM, Ribosomal protein S13 (COG0099): MMA_RS17520 (WP_012081230.1, 121 aa)
- RpsN, Ribosomal protein S14 (COG0199): MMA_RS17565 (WP_041296706.1, 101 aa)
- RpsO, Ribosomal protein S15P/S13E (COG0184): MMA_RS07585 (WP_012079314.1, 89 aa)
- RpsP, Ribosomal protein S16 (COG0228): MMA_RS03085 (WP_041296344.1, 83 aa)
- RpsQ, Ribosomal protein S17 (COG0186): MMA_RS17585 (WP_012081242.1, 90 aa)
- RpsR, Ribosomal protein S18 (COG0238): MMA_RS06775 (WP_012079160.1, 94 aa)
- RpsS, Ribosomal protein S19 (COG0185): MMA_RS17610 (WP_008113170.1, 91 aa)
- RpsT, Ribosomal protein S20 (COG0268): MMA_RS13075 (WP_012080371.1, 87 aa)
- RpsU, Ribosomal protein S21 (COG0828): MMA_RS02540 (WP_011870001.1, 70 aa)

Pathway or system: Ribosome 30S subunit.
